# Nutrient uptake > sulfur assimilation

Organism: Carica papaya
Source: MapMan bin assignment (PLAZA 5.0)

Nutrient uptake > sulfur assimilation > sulfate assimilation (12):
Cpa.g.sc106.46, Cpa.g.sc11.136, Cpa.g.sc11.137, Cpa.g.sc12.285, Cpa.g.sc12.288, Cpa.g.sc152.28, Cpa.g.sc37.81, Cpa.g.sc44.132, Cpa.g.sc51.118, Cpa.g.sc6.21, Cpa.g.sc752.4, Cpa.g.sc942.3

Nutrient uptake > sulfur assimilation > sulfite detoxification (1):
- Cpa.g.sc171.20

Identifier: 25.2
Parent bin: Nutrient uptake
Child terms with annotated genes: Nutrient uptake > sulfur assimilation > sulfate assimilation (12); Nutrient uptake > sulfur assimilation > sulfite detoxification (1)
